One subsystem of Gut microbiome atlas model msp_0605, a genome-scale metabolic model of unclassified Oscillospiraceae (metagenomic species pangenome msp_0605): 5 reactions.
The model file names no subsystems; reactions are grouped by the subsystem or pathway that their identifiers have in BiGG, VMH, KEGG or MetaCyc, so a group may be only a fragment of its pathway.

1. Chloroacetic acid halidohydrolase, EC 3.8.1.2, 3.8.1.3
   H2O + Chloroacetic acid ⇌ H+ + Cl- + Glycolate  (cytosol)

2. 1,3,4,6-Tetrachloro-1,4-cyclohexadiene chlorohydrolase, EC 3.8.1.5
   H2O + 1,3,4,6-Tetrachloro-1,4-cyclohexadiene ⇌ H+ + Cl- + 2,4,5-Trichloro-2,5-cyclohexadiene-1-ol  (cytosol)

3. rxn03671, EC 3.8.1.5
   H2O + 2,4,5-Trichloro-2,5-cyclohexadiene-1-ol ⇌ H+ + Cl- + 2,5-Dichloro-2,5-cyclohexadiene-1,4-diol  (cytosol)

4. beta-hexachlorocyclohexane halidohydrolase, EC 3.8.1.5
   H2O + beta-BHC ⇌ H+ + Cl- + beta-2,3,4,5,6-Pentachlorocyclohexanol  (cytosol)

5. beta-2,3,4,5,6-Pentachlorocyclohexanol halidohydrolase, EC 3.8.1.5
   H2O + beta-2,3,4,5,6-Pentachlorocyclohexanol ⇌ H+ + Cl- + beta-2,3,5,6-Tetrachloro-1,4-cyclohexanediol  (cytosol)

Subsystem: Chlorocyclohexane and chlorobenzene degradation